# Peptidoglycan biosynthesis - Vagococcus carniphilus
KEGG pathway vcp00550
Organism: Vagococcus carniphilus (Prokaryotes > Bacteria > Bacilli > Vagococcus)
Derived from the reference map by orthology, which does not show that the pathway is active here.
Class: Metabolism > Glycan biosynthesis and metabolism

Peptidoglycan is a macromolecule made of long aminosugar strands cross-linked by short peptides. It forms the cell wall in bacteria surrounding the cytoplasmic membrane. The glycan strands are typically comprised of repeating N-acetylglucosamine (GlcNAc) and N-acetylmuramic acid (MurNAc) disaccharides. Each MurNAc is linked to a peptide of three to five amino acid residues. Disaccharide subunits are first assembled on the cytoplasmic side of the bacterial membrane on a polyisoprenoid anchor (lipid I and II). Polymerization of disaccharide subunits by transglycosylases and cross-linking of glycan strands by transpeptidases occur on the other side of the membrane. Bacterial cell wall biosynthesis inhibitors form a major class of antibiotics.

## Reactions
- UDP-N-acetyl-alpha-D-glucosamine => UDP-N-acetyl-3-(1-carboxyvinyl)-D-glucosamine. Phosphoenolpyruvate + UDP-N-acetyl-alpha-D-glucosamine <=> UDP-N-acetyl-3-(1-carboxyvinyl)-D-glucosamine + Orthophosphate (R00660, EC 2.5.1.7). Catalysed by UDP-N-acetylglucosamine 1-carboxyvinyltransferase: murA (H9L18_05205), H9L18_05685.
- UDP-N-acetyl-3-(1-carboxyvinyl)-D-glucosamine => UDP-N-acetylmuramate. UDP-N-acetylmuramate + NAD+ <=> UDP-N-acetyl-3-(1-carboxyvinyl)-D-glucosamine + NADH + H+ (R03191, EC 1.3.1.98). Catalysed by UDP-N-acetylmuramate dehydrogenase: murB (H9L18_14220).
- UDP-N-acetylmuramate => UDP-N-acetylmuramoyl-L-alanine. ATP + UDP-N-acetylmuramate + L-Alanine <=> ADP + Orthophosphate + UDP-N-acetylmuramoyl-L-alanine (R03193, EC 6.3.2.8). Catalysed by UDP-N-acetylmuramate--alanine ligase: H9L18_08785.
- UDP-N-acetylmuramoyl-L-alanine => UDP-N-acetylmuramoyl-L-alanyl-D-glutamate. ATP + UDP-N-acetylmuramoyl-L-alanine + D-Glutamate <=> ADP + Orthophosphate + UDP-N-acetylmuramoyl-L-alanyl-D-glutamate (R02783, EC 6.3.2.9). Catalysed by UDP-N-acetylmuramoylalanine--D-glutamate ligase: H9L18_03205.
- UDP-N-acetylmuramoyl-L-alanyl-gamma-D-glutamyl-L-lysine + D-Alanyl-D-alanine => UDPMurNAc(oyl-L-Ala-D-gamma-Glu-L-Lys-D-Ala-D-Ala). ATP + UDP-N-acetylmuramoyl-L-alanyl-gamma-D-glutamyl-L-lysine + D-Alanyl-D-alanine <=> ADP + Orthophosphate + UDPMurNAc(oyl-L-Ala-D-gamma-Glu-L-Lys-D-Ala-D-Ala) (R04573, EC 6.3.2.10). Catalysed by UDP-N-acetylmuramoyl-tripeptide--D-alanyl-D-alanine ligase: H9L18_01760.
- UDPMurNAc(oyl-L-Ala-D-gamma-Glu-L-Lys-D-Ala-D-Ala) + di-trans,poly-cis-Undecaprenyl phosphate => MurAc(oyl-L-Ala-D-gamma-Glu-L-Lys-D-Ala-D-Ala)-diphospho-undecaprenol. UDPMurNAc(oyl-L-Ala-D-gamma-Glu-L-Lys-D-Ala-D-Ala) + di-trans,poly-cis-Undecaprenyl phosphate <=> UMP + MurAc(oyl-L-Ala-D-gamma-Glu-L-Lys-D-Ala-D-Ala)-diphospho-undecaprenol (R05629, EC 2.7.8.13). Catalysed by phospho-N-acetylmuramoyl-pentapeptide-transferase: H9L18_03200.
- MurAc(oyl-L-Ala-D-gamma-Glu-L-Lys-D-Ala-D-Ala)-diphospho-undecaprenol => Undecaprenyl-diphospho-N-acetylmuramoyl-(N-acetylglucosamine)-L-alanyl-gamma-D-glutamyl-L-lysyl-D-alanyl-D-alanine. MurAc(oyl-L-Ala-D-gamma-Glu-L-Lys-D-Ala-D-Ala)-diphospho-undecaprenol + UDP-N-acetyl-alpha-D-glucosamine <=> Undecaprenyl-diphospho-N-acetylmuramoyl-(N-acetylglucosamine)-L-alanyl-gamma-D-glutamyl-L-lysyl-D-alanyl-D-alanine + UDP (R05662, EC 2.4.1.227). Catalysed by UDP-N-acetylglucosamine--N-acetylmuramyl-(pentapeptide) pyrophosphoryl-undecaprenol N-acetylglucosamine transferase: murG (H9L18_03210).
- Undecaprenyl-diphospho-N-acetylmuramoyl-(N-acetylglucosamine)-L-alanyl-gamma-D-glutamyl-L-lysyl-D-alanyl-D-alanine => Undecaprenyl-diphospho-N-acetylmuramoyl-(N-acetylglucosamine)-L-alanyl-D-isoglutaminyl-L-lysyl-D-alanyl-D-alanine. ATP + Undecaprenyl-diphospho-N-acetylmuramoyl-(N-acetylglucosamine)-L-alanyl-gamma-D-glutamyl-L-lysyl-D-alanyl-D-alanine + Ammonia <=> ADP + Orthophosphate + Undecaprenyl-diphospho-N-acetylmuramoyl-(N-acetylglucosamine)-L-alanyl-D-isoglutaminyl-L-lysyl-D-alanyl-D-alanine (R05030, EC 6.3.5.13). Catalysed by lipid II isoglutaminyl synthase (glutamine-hydrolysing): H9L18_09790; lipid II isoglutaminyl synthase (glutamine-hydrolysing): H9L18_09785.
- UDP-N-acetylmuramoyl-L-alanyl-D-glutamate => UDP-N-acetylmuramoyl-L-alanyl-gamma-D-glutamyl-meso-2,6-diaminopimelate. ATP + UDP-N-acetylmuramoyl-L-alanyl-D-glutamate + meso-2,6-Diaminoheptanedioate <=> ADP + Orthophosphate + UDP-N-acetylmuramoyl-L-alanyl-gamma-D-glutamyl-meso-2,6-diaminopimelate (R02788, EC 6.3.2.13). Catalysed by UDP-N-acetylmuramoyl-L-alanyl-D-glutamate--2,6-diaminopimelate ligase: H9L18_08285.
- UDP-N-acetylmuramoyl-L-alanyl-gamma-D-glutamyl-meso-2,6-diaminopimelate + D-Alanyl-D-alanine => UDP-N-acetylmuramoyl-L-alanyl-D-glutamyl-6-carboxy-L-lysyl-D-alanyl-D-alanine. ATP + UDP-N-acetylmuramoyl-L-alanyl-gamma-D-glutamyl-meso-2,6-diaminopimelate + D-Alanyl-D-alanine <=> ADP + Orthophosphate + UDP-N-acetylmuramoyl-L-alanyl-D-glutamyl-6-carboxy-L-lysyl-D-alanyl-D-alanine (R04617, EC 6.3.2.10). Catalysed by UDP-N-acetylmuramoyl-tripeptide--D-alanyl-D-alanine ligase: H9L18_01760.
- UDP-N-acetylmuramoyl-L-alanyl-D-glutamyl-6-carboxy-L-lysyl-D-alanyl-D-alanine + di-trans,poly-cis-Undecaprenyl phosphate => Undecaprenyl-diphospho-N-acetylmuramoyl-L-alanyl-D-glutamyl-meso-2,6-diaminopimeloyl-D-alanyl-D-alanine. UDP-N-acetylmuramoyl-L-alanyl-D-glutamyl-6-carboxy-L-lysyl-D-alanyl-D-alanine + di-trans,poly-cis-Undecaprenyl phosphate <=> UMP + Undecaprenyl-diphospho-N-acetylmuramoyl-L-alanyl-D-glutamyl-meso-2,6-diaminopimeloyl-D-alanyl-D-alanine (R05630, EC 2.7.8.13). Catalysed by phospho-N-acetylmuramoyl-pentapeptide-transferase: H9L18_03200.
- Undecaprenyl-diphospho-N-acetylmuramoyl-L-alanyl-D-glutamyl-meso-2,6-diaminopimeloyl-D-alanyl-D-alanine => Undecaprenyl-diphospho-N-acetylmuramoyl-(N-acetylglucosamine)-L-alanyl-D-glutamyl-meso-2,6-diaminopimeloyl-D-alanyl-D-alanine. Undecaprenyl-diphospho-N-acetylmuramoyl-L-alanyl-D-glutamyl-meso-2,6-diaminopimeloyl-D-alanyl-D-alanine + UDP-N-acetyl-alpha-D-glucosamine <=> Undecaprenyl-diphospho-N-acetylmuramoyl-(N-acetylglucosamine)-L-alanyl-D-glutamyl-meso-2,6-diaminopimeloyl-D-alanyl-D-alanine + UDP (R05032, EC 2.4.1.227). Catalysed by UDP-N-acetylglucosamine--N-acetylmuramyl-(pentapeptide) pyrophosphoryl-undecaprenol N-acetylglucosamine transferase: murG.
- UDP-N-acetyl-3-(1-carboxyvinyl)-D-glucosamine => UDP-N-acetylmuramate. UDP-N-acetylmuramate + NADP+ <=> UDP-N-acetyl-3-(1-carboxyvinyl)-D-glucosamine + NADPH + H+ (R03192, EC 1.3.1.98). Catalysed by UDP-N-acetylmuramate dehydrogenase: murB.
- D-Alanine <=> D-Alanyl-D-alanine. ATP + 2 D-Alanine <=> ADP + Orthophosphate + D-Alanyl-D-alanine (R01150, EC 6.3.2.4). Catalysed by D-alanine-D-alanine ligase: H9L18_01685, H9L18_01755.
- di-trans,poly-cis-Undecaprenol => di-trans,poly-cis-Undecaprenyl phosphate. ATP + di-trans,poly-cis-Undecaprenol <=> ADP + di-trans,poly-cis-Undecaprenyl phosphate (R05626, EC 2.7.1.66). Catalysed by undecaprenol kinase: H9L18_08060.
- trans,trans-Farnesyl diphosphate => di-trans,poly-cis-Undecaprenyl diphosphate. trans,trans-Farnesyl diphosphate + 8 Isopentenyl diphosphate <=> di-trans,poly-cis-Undecaprenyl diphosphate + 8 Diphosphate (R06447, EC 2.5.1.31). Catalysed by undecaprenyl diphosphate synthase: H9L18_06935.
- di-trans,poly-cis-Undecaprenyl diphosphate => di-trans,poly-cis-Undecaprenyl phosphate. di-trans,poly-cis-Undecaprenyl diphosphate + H2O <=> di-trans,poly-cis-Undecaprenyl phosphate + Orthophosphate (R05627, EC 3.6.1.27). Catalysed by undecaprenyl-diphosphatase: H9L18_06880.

## Other genes on the map
- H9L18_00480: D-alanyl-D-alanine carboxypeptidase [K07258; EC 3.4.16.4]
- H9L18_00865: D-alanyl-D-alanine carboxypeptidase [K07258; EC 3.4.16.4]
- H9L18_01715: PBP1A family penicillin-binding protein [K12555; EC 2.4.99.28, 3.4.16.4]
- H9L18_03195: penicillin-binding protein 2X [K12556]
- H9L18_03375: M15 family metallopeptidase [K07260; EC 3.4.17.14]
- H9L18_07175: peptidoglycan glycosyltransferase [K03588; EC 2.4.99.28]
- H9L18_08290: penicillin-binding protein [K18149]
- H9L18_09245: peptidoglycan glycosyltransferase [K05837; EC 2.4.99.28]
- H9L18_09315: penicillin-binding protein 1B [K03693]
- H9L18_09445: peptidoglycan glycosyltransferase [K03588; EC 2.4.99.28]
- H9L18_09990: PBP1A family penicillin-binding protein [K05366; EC 2.4.99.28, 3.4.16.4]
- H9L18_10420: peptidoglycan glycosyltransferase [K05837; EC 2.4.99.28]
- H9L18_12630: penicillin-binding protein [K05366; EC 2.4.99.28, 3.4.16.4]
- vanXY (H9L18_13850): D,D-carboxypeptidase/D,D-dipeptidase VanXY [K18866; EC 3.4.13.22, 3.4.17.14]

## Compounds on the reference map, across all species
UDP-N-acetyl-alpha-D-glucosamine; D-Alanine; trans,trans-Farnesyl diphosphate; UDP-N-acetylmuramoyl-L-alanyl-D-glutamate; D-Alanyl-D-alanine; UDP-N-acetylmuramate; UDP-N-acetylmuramoyl-L-alanine; di-trans,poly-cis-Undecaprenyl diphosphate; UDP-N-acetyl-3-(1-carboxyvinyl)-D-glucosamine; UDPMurNAc(oyl-L-Ala-D-gamma-Glu-L-Lys-D-Ala-D-Ala); MurAc(oyl-L-Ala-D-gamma-Glu-L-Lys-D-Ala-D-Ala)-diphospho-undecaprenol; UDP-N-acetylmuramoyl-L-alanyl-gamma-D-glutamyl-meso-2,6-diaminopimelate; UDP-N-acetylmuramoyl-L-alanyl-D-glutamyl-6-carboxy-L-lysyl-D-alanyl-D-alanine; UDP-N-acetylmuramoyl-L-alanyl-gamma-D-glutamyl-L-lysine; Undecaprenyl-diphospho-N-acetylmuramoyl-(N-acetylglucosamine)-L-alanyl-gamma-D-glutamyl-L-lysyl-D-alanyl-D-alanine; Undecaprenyl-diphospho-N-acetylmuramoyl-(N-acetylglucosamine)-L-alanyl-D-isoglutaminyl-L-lysyl-D-alanyl-D-alanine; Undecaprenyl-diphospho-N-acetylmuramoyl-(N-acetylglucosamine)-L-alanyl-D-isoglutaminyl-L-lysyl-(glycyl)5-D-alanyl-D-alanine; Crosslinked peptidoglycan; Undecaprenyl-diphospho-N-acetylmuramoyl-L-alanyl-D-glutamyl-meso-2,6-diaminopimeloyl-D-alanyl-D-alanine; Undecaprenyl-diphospho-N-acetylmuramoyl-(N-acetylglucosamine)-L-alanyl-D-glutamyl-meso-2,6-diaminopimeloyl-D-alanyl-D-alanine; Undecaprenyl-diphospho-N-acetylmuramoyl-(N-acetylglucosamine)-L-alanyl-D-isoglutaminyl-L-lysyl-(glycyl)-D-alanyl-D-alanine; Undecaprenyl-diphospho-N-acetylmuramoyl-(N-acetylglucosamine)-L-alanyl-D-isoglutaminyl-L-lysyl-(glycyl)3-D-alanyl-D-alanine; Undecaprenyl-diphospho-N-acetylmuramoyl-(N-acetylglucosamine)-L-alanyl-gamma-D-glutamyl-L-lysyl-(L-alanyl-L-alanyl)-D-alanyl-D-alanine; Undecaprenyl-diphospho-N-acetylmuramoyl-(N-acetylglucosamine)-L-alanyl-gamma-D-glutamyl-L-lysyl-(L-alanyl)-D-alanyl-D-alanine; di-trans,poly-cis-Undecaprenyl phosphate; di-trans,poly-cis-Undecaprenol; UDP-N-acetyl-alpha-D-muramoyl-L-alanyl-L-glutamate

## Related pathways
- D-Amino acid metabolism; Amino sugar and nucleotide sugar metabolism; Terpenoid backbone biosynthesis
